A KEGG organism pathway
Organism: Tachysurus vachellii (Eukaryotes > Animals > Fishes > Siluriformes)
The steps and any description are KEGG's general ones. This genome's genes are matched to them by orthology.

## Reaction sequence 1
(1) Pyruvate + Thiamin diphosphate => 2-(alpha-Hydroxyethyl)thiamine diphosphate. Pyruvate + Thiamin diphosphate <=> 2-(alpha-Hydroxyethyl)thiamine diphosphate + CO2 (R00014, EC 1.2.4.1). Catalysed by pyruvate dehydrogenase E1 component subunit alpha: pdha1b (132840569), pdha1a (132841049); pyruvate dehydrogenase E1 component subunit beta: pdhb (132838204).
(2) 2-(alpha-Hydroxyethyl)thiamine diphosphate + Enzyme N6-(lipoyl)lysine <=> [Dihydrolipoyllysine-residue acetyltransferase] S-acetyldihydrolipoyllysine + Thiamin diphosphate (R03270, EC 1.2.4.1). Catalysed by pyruvate dehydrogenase E1 component subunit alpha: pdha1b, pdha1a; pyruvate dehydrogenase E1 component subunit beta: pdhb.
(3) [Dihydrolipoyllysine-residue acetyltransferase] S-acetyldihydrolipoyllysine => Acetyl-CoA + Enzyme N6-(dihydrolipoyl)lysine. Acetyl-CoA + Enzyme N6-(dihydrolipoyl)lysine <=> CoA + [Dihydrolipoyllysine-residue acetyltransferase] S-acetyldihydrolipoyllysine (R02569, EC 2.3.1.12). Catalysed by pyruvate dehydrogenase E2 component (dihydrolipoyllysine-residue acetyltransferase): dlat (132859879).
* Alternative to steps 1-3: Pyruvate => Acetyl-CoA. Pyruvate + CoA + NAD+ <=> Acetyl-CoA + CO2 + NADH + H+ (R00209, EC 1.2.1.104). Catalysed by pyruvate dehydrogenase E1 component subunit alpha: pdha1b, pdha1a; pyruvate dehydrogenase E1 component subunit beta: pdhb; dihydrolipoyl dehydrogenase: dldh (132857066); pyruvate dehydrogenase E2 component (dihydrolipoyllysine-residue acetyltransferase): dlat.
(4) Enzyme N6-(dihydrolipoyl)lysine <=> Enzyme N6-(lipoyl)lysine. Enzyme N6-(dihydrolipoyl)lysine + NAD+ <=> Enzyme N6-(lipoyl)lysine + NADH + H+ (R07618, EC 1.8.1.4). Catalysed by dihydrolipoyl dehydrogenase: dldh.

## Reaction sequence 2
(1) Glycine + Lipoylprotein <=> [Protein]-S8-aminomethyldihydrolipoyllysine + CO2 (R03425, EC 1.4.4.2). Catalysed by glycine cleavage system P protein (glycine dehydrogenase): gldc (132854552).
(2) [Protein]-S8-aminomethyldihydrolipoyllysine + Tetrahydrofolate <=> Dihydrolipoylprotein + 5,10-Methylenetetrahydrofolate + Ammonia (R04125, EC 2.1.2.10). Catalysed by glycine cleavage system T protein (aminomethyltransferase): amt (132853996).
(3) Dihydrolipoylprotein <=> Lipoylprotein. Dihydrolipoylprotein + NAD+ <=> Lipoylprotein + NADH + H+ (R03815, EC 1.8.1.4). Catalysed by dihydrolipoyl dehydrogenase: dldh.
(4) From the substrate of step 2: Glycine + Tetrahydrofolate => Ammonia + 5,10-Methylenetetrahydrofolate. Glycine + Tetrahydrofolate + NAD+ <=> 5,10-Methylenetetrahydrofolate + Ammonia + CO2 + NADH + H+ (R01221, EC 1.4.1.27). Catalysed by glycine cleavage system P protein (glycine dehydrogenase): gldc; dihydrolipoyl dehydrogenase: dldh; glycine cleavage system T protein (aminomethyltransferase): amt; glycine cleavage system H protein: gcshb (132847655), gcsha (132851570).

## Reaction sequence 3
(1) Octanoyl-[acp] => [Glycine cleavage system H]-N6-octanoyl-L-lysine. Octanoyl-[acp] + Glycine cleavage system H <=> [Glycine cleavage system H]-N6-octanoyl-L-lysine + Acyl-carrier protein (R12428, EC 2.3.1.181). Catalysed by lipoyl(octanoyl) transferase 2: lipt2 (132857870).
(2) [Glycine cleavage system H]-N6-octanoyl-L-lysine => Dihydrolipoylprotein. [Glycine cleavage system H]-N6-octanoyl-L-lysine + [Fe-S] cluster scaffold protein carrying a [4Fe-4S]2+ cluster + 2 S-Adenosyl-L-methionine + 2 Reduced [2Fe-2S] ferredoxin + 8 H+ <=> Dihydrolipoylprotein + [Fe-S] cluster scaffold protein + 2 Hydrogen sulfide + 4 Fe2+ + 2 L-Methionine + 2 5'-Deoxyadenosine + 2 Oxidized [2Fe-2S] ferredoxin (R12424, EC 2.8.1.8). Catalysed by lipoyl synthase: lias (132841872).
(3) Dihydrolipoylprotein => Enzyme N6-(dihydrolipoyl)lysine. Dihydrolipoylprotein + Lipoyl-carrier protein E2 <=> Glycine cleavage system H + Enzyme N6-(dihydrolipoyl)lysine (R12432, EC 2.3.1.204). Catalysed by lipoyltransferase 1: lipt1 (132839803).

## Reaction sequence 4
(1) Octanoyl-[acp] => [Lipoyl-carrier protein E2]-N6-octanoyl-L-lysine. Octanoyl-[acp] + Lipoyl-carrier protein E2 <=> [Lipoyl-carrier protein E2]-N6-octanoyl-L-lysine + Acyl-carrier protein (R12427, EC 2.3.1.181). Catalysed by lipoyltransferase 1: lipt1.
(2) [Lipoyl-carrier protein E2]-N6-octanoyl-L-lysine => Enzyme N6-(dihydrolipoyl)lysine. [Lipoyl-carrier protein E2]-N6-octanoyl-L-lysine + [Fe-S] cluster scaffold protein carrying a [4Fe-4S]2+ cluster + 2 S-Adenosyl-L-methionine + 2 Reduced [2Fe-2S] ferredoxin + 8 H+ <=> Enzyme N6-(dihydrolipoyl)lysine + [Fe-S] cluster scaffold protein + 2 Hydrogen sulfide + 4 Fe2+ + 2 L-Methionine + 2 5'-Deoxyadenosine + 2 Oxidized [2Fe-2S] ferredoxin (R12423, EC 2.8.1.8). Catalysed by lipoyl synthase: lias.
(3) From the substrate of step 1: Octanoyl-[acp] => [Glycine cleavage system H]-N6-octanoyl-L-lysine. Reaction R12428 (lipt2), as in step 1 of reaction sequence 3.
(4) [Glycine cleavage system H]-N6-octanoyl-L-lysine => Dihydrolipoylprotein. Reaction R12424 (lias), as in step 2 of reaction sequence 3.

## Further reactions
* Links Enzyme N6-(dihydrolipoyl)lysine + 2-Methylpropanoyl-CoA and [Dihydrolipoyllysine-residue (2-methylpropanoyl)transferase] S-(2-methylpropanoyl)dihydrolipoyllysine. 2-Methylpropanoyl-CoA + Enzyme N6-(dihydrolipoyl)lysine <=> CoA + [Dihydrolipoyllysine-residue (2-methylpropanoyl)transferase] S-(2-methylpropanoyl)dihydrolipoyllysine (R02662, EC 2.3.1.168). Catalysed by 2-oxoisovalerate dehydrogenase E2 component (dihydrolipoyl transacylase): 132848284, dbt (132854540).
* Links Enzyme N6-(dihydrolipoyl)lysine + (S)-2-Methylbutanoyl-CoA and [Dihydrolipoyllysine-residue (2-methylpropanoyl)transferase] S-(2-methylbutanoyl)dihydrolipoyllysine. (S)-2-Methylbutanoyl-CoA + Enzyme N6-(dihydrolipoyl)lysine <=> CoA + [Dihydrolipoyllysine-residue (2-methylpropanoyl)transferase] S-(2-methylbutanoyl)dihydrolipoyllysine (R03174, EC 2.3.1.168). Catalysed by 2-oxoisovalerate dehydrogenase E2 component (dihydrolipoyl transacylase): 132848284, dbt.
* Links Enzyme N6-(dihydrolipoyl)lysine + 3-Methylbutanoyl-CoA and [Dihydrolipoyllysine-residue (2-methylpropanoyl)transferase] S-(3-methylbutanoyl)dihydrolipoyllysine. 3-Methylbutanoyl-CoA + Enzyme N6-(dihydrolipoyl)lysine <=> CoA + [Dihydrolipoyllysine-residue (2-methylpropanoyl)transferase] S-(3-methylbutanoyl)dihydrolipoyllysine (R04097, EC 2.3.1.168). Catalysed by 2-oxoisovalerate dehydrogenase E2 component (dihydrolipoyl transacylase): 132848284, dbt.
* 2-Oxoglutarate + Thiamin diphosphate => 3-Carboxy-1-hydroxypropyl-ThPP. 2-Oxoglutarate + Thiamin diphosphate <=> 3-Carboxy-1-hydroxypropyl-ThPP + CO2 (R00621, EC 1.2.4.2). Catalysed by 2-oxoglutarate dehydrogenase E1 component: ogdhl (132847343), ogdha (132854098), ogdhb (132863002).
* 3-Carboxy-1-hydroxypropyl-ThPP + Enzyme N6-(lipoyl)lysine <=> [Dihydrolipoyllysine-residue succinyltransferase] S-succinyldihydrolipoyllysine + Thiamin diphosphate (R03316, EC 1.2.4.2). Catalysed by 2-oxoglutarate dehydrogenase E1 component: ogdhl, ogdha, ogdhb.
* Links Thiamin diphosphate + 3-Methyl-2-oxobutanoic acid and 2-Methyl-1-hydroxypropyl-ThPP. 3-Methyl-2-oxobutanoic acid + Thiamin diphosphate <=> 2-Methyl-1-hydroxypropyl-ThPP + CO2 (R07599, EC 1.2.4.4). Catalysed by 2-oxoisovalerate dehydrogenase E1 component subunit alpha: bckdha (132850968); 2-oxoisovalerate dehydrogenase E1 component subunit beta: bckdhb (132845678).
* Links 2-Methyl-1-hydroxypropyl-ThPP + Enzyme N6-(lipoyl)lysine and Thiamin diphosphate + [Dihydrolipoyllysine-residue (2-methylpropanoyl)transferase] S-(2-methylpropanoyl)dihydrolipoyllysine. 2-Methyl-1-hydroxypropyl-ThPP + Enzyme N6-(lipoyl)lysine <=> [Dihydrolipoyllysine-residue (2-methylpropanoyl)transferase] S-(2-methylpropanoyl)dihydrolipoyllysine + Thiamin diphosphate (R07600, EC 1.2.4.4). Catalysed by 2-oxoisovalerate dehydrogenase E1 component subunit alpha: bckdha; 2-oxoisovalerate dehydrogenase E1 component subunit beta: bckdhb.
* Links Thiamin diphosphate + 4-Methyl-2-oxopentanoate and 3-Methyl-1-hydroxybutyl-ThPP. 4-Methyl-2-oxopentanoate + Thiamin diphosphate <=> 3-Methyl-1-hydroxybutyl-ThPP + CO2 (R07601, EC 1.2.4.4). Catalysed by 2-oxoisovalerate dehydrogenase E1 component subunit alpha: bckdha; 2-oxoisovalerate dehydrogenase E1 component subunit beta: bckdhb.
* Links 3-Methyl-1-hydroxybutyl-ThPP + Enzyme N6-(lipoyl)lysine and Thiamin diphosphate + [Dihydrolipoyllysine-residue (2-methylpropanoyl)transferase] S-(3-methylbutanoyl)dihydrolipoyllysine. 3-Methyl-1-hydroxybutyl-ThPP + Enzyme N6-(lipoyl)lysine <=> [Dihydrolipoyllysine-residue (2-methylpropanoyl)transferase] S-(3-methylbutanoyl)dihydrolipoyllysine + Thiamin diphosphate (R07602, EC 1.2.4.4). Catalysed by 2-oxoisovalerate dehydrogenase E1 component subunit alpha: bckdha; 2-oxoisovalerate dehydrogenase E1 component subunit beta: bckdhb.
* Links Thiamin diphosphate + (S)-3-Methyl-2-oxopentanoic acid and 2-Methyl-1-hydroxybutyl-ThPP. (S)-3-Methyl-2-oxopentanoic acid + Thiamin diphosphate <=> 2-Methyl-1-hydroxybutyl-ThPP + CO2 (R07603, EC 1.2.4.4). Catalysed by 2-oxoisovalerate dehydrogenase E1 component subunit alpha: bckdha; 2-oxoisovalerate dehydrogenase E1 component subunit beta: bckdhb.
* Links 2-Methyl-1-hydroxybutyl-ThPP + Enzyme N6-(lipoyl)lysine and Thiamin diphosphate + [Dihydrolipoyllysine-residue (2-methylpropanoyl)transferase] S-(2-methylbutanoyl)dihydrolipoyllysine. 2-Methyl-1-hydroxybutyl-ThPP + Enzyme N6-(lipoyl)lysine <=> [Dihydrolipoyllysine-residue (2-methylpropanoyl)transferase] S-(2-methylbutanoyl)dihydrolipoyllysine + Thiamin diphosphate (R07604, EC 1.2.4.4). Catalysed by 2-oxoisovalerate dehydrogenase E1 component subunit alpha: bckdha; 2-oxoisovalerate dehydrogenase E1 component subunit beta: bckdhb.
* Thiamin diphosphate + 2-Oxoadipate => 4-Carboxy-1-hydroxybutyryl-ThPP. 2-Oxoadipate + Thiamin diphosphate <=> 4-Carboxy-1-hydroxybutyryl-ThPP + CO2 (R13166, EC 1.2.4.-). Catalysed by 2-oxoadipate dehydrogenase E1 component: dhtkd1 (132856669).
* 4-Carboxy-1-hydroxybutyryl-ThPP + Enzyme N6-(lipoyl)lysine <=> [Dihydrolipoyllysine-residue succinyltransferase] S-glutaryldihydrolipoyllysine + Thiamin diphosphate (R13167, EC 1.2.4.-). Catalysed by 2-oxoadipate dehydrogenase E1 component: dhtkd1.
* [Dihydrolipoyllysine-residue succinyltransferase] S-glutaryldihydrolipoyllysine => Enzyme N6-(dihydrolipoyl)lysine + Glutaryl-CoA. Glutaryl-CoA + Enzyme N6-(dihydrolipoyl)lysine <=> CoA + [Dihydrolipoyllysine-residue succinyltransferase] S-glutaryldihydrolipoyllysine (R02571, EC 2.3.1.61). Catalysed by 2-oxoglutarate dehydrogenase E2 component (dihydrolipoamide succinyltransferase): dlst (132852255).
* [Dihydrolipoyllysine-residue succinyltransferase] S-succinyldihydrolipoyllysine => Succinyl-CoA + Enzyme N6-(dihydrolipoyl)lysine. Succinyl-CoA + Enzyme N6-(dihydrolipoyl)lysine <=> CoA + [Dihydrolipoyllysine-residue succinyltransferase] S-succinyldihydrolipoyllysine (R02570, EC 2.3.1.61). Catalysed by 2-oxoglutarate dehydrogenase E2 component (dihydrolipoamide succinyltransferase): dlst.
* Lipoyl-AMP => Enzyme N6-(lipoyl)lysine. Lipoyl-AMP + Lipoyl-carrier protein E2 <=> Enzyme N6-(lipoyl)lysine + AMP (R12450). Catalysed by lipoyltransferase 1: lipt1.

The pathway described above: Lipoic acid metabolism - Tachysurus vachellii
KEGG pathway tvc00785
Class: Metabolism > Metabolism of cofactors and vitamins

## Modules complete in this genome
* Glycine cleavage system (M00621)
* Pyruvate oxidation, pyruvate => acetyl-CoA (M00307)
* Lipoic acid biosynthesis, eukaryotes, octanoyl-ACP => dihydrolipoyl-H (M00882)
* Lipoic acid biosynthesis, animals and bacteria, octanoyl-ACP => dihydrolipoyl-H => dihydrolipoyl-E2 (M00883)
